Organism: Elaeis guineensis
Source: MapMan bin assignment (PLAZA 5.0)

Genes assigned to this bin (2):
- p5.00_sc00369_p0003
- p5.00_sc02102_p0001

MapMan bin: Protein biosynthesis > ribosome biogenesis > rRNA biosynthesis > post-transcriptional rRNA modification > pseudouridylation > H/ACA small nucleolar ribonucleoprotein (snoRNP) rRNA pseudouridylation complex > core component Gar1
Identifier: 17.1.1.2.2.1.2
Parent bin: Protein biosynthesis > ribosome biogenesis > rRNA biosynthesis > post-transcriptional rRNA modification > pseudouridylation > H/ACA small nucleolar ribonucleoprotein (snoRNP) rRNA pseudouridylation complex
